Organism: Sinorhizobium sojae CCBAU 05684. Proteins placed by automatic annotation (unreviewed entries).

Sub-pathway: glycine from L-serine
Step 1 of 1: glycine hydroxymethyltransferase (EC 2.1.2.1). Genes: glyA (SJ05684_c08590, A0A249P9A6)
  (6R)-5,10-methylene-5,6,7,8-tetrahydrofolate + glycine + H2O = (6S)-5,6,7,8-tetrahydrofolate + L-serine [RHEA:15481]

Pathway: glycine biosynthesis (amino-acid biosynthesis) in Sinorhizobium sojae CCBAU 05684.
